Protein translocation > chloroplast > thylakoid membrane SRP insertion system
Beta vulgaris subsp. vulgaris, MapMan bin assignment (MapMan store resource 534)

Identifier: 23.1.7
Parent bin: Protein translocation > chloroplast
Child terms with annotated genes: Protein translocation > chloroplast > thylakoid membrane SRP insertion system > TIC-to-SRP handover factor (LTD) (1); Protein translocation > chloroplast > thylakoid membrane SRP insertion system > stromal sorting factor (STIC2) (2); Protein translocation > chloroplast > thylakoid membrane SRP insertion system > SRP43-SRP54 transit complex (2); Protein translocation > chloroplast > thylakoid membrane SRP insertion system > SRP receptor protein (cpFtsY) (1); Protein translocation > chloroplast > thylakoid membrane SRP insertion system > membrane insertase (ALB3/ALB4) (2)

Protein translocation > chloroplast > thylakoid membrane SRP insertion system > TIC-to-SRP handover factor (LTD) (1):
- bv4_091580_soxs

Protein translocation > chloroplast > thylakoid membrane SRP insertion system > stromal sorting factor (STIC2) (2):
- bv2_044030_ucnn
- bv2_044040_xmjy

Protein translocation > chloroplast > thylakoid membrane SRP insertion system > SRP43-SRP54 transit complex (2):
bv2_043100_ehwi, bv7_159310_gkry

Protein translocation > chloroplast > thylakoid membrane SRP insertion system > SRP receptor protein (cpFtsY) (1):
bv1_005730_mytr

Protein translocation > chloroplast > thylakoid membrane SRP insertion system > membrane insertase (ALB3/ALB4) (2):
bv6_147460_qofw, bv7_174170_tdka
